# Selenocompound metabolism - Shewanella psychrophila
KEGG pathway spsw00450
Organism: Shewanella psychrophila (Prokaryotes > Bacteria > other Gammaproteobacteria > Shewanella)
Projected from a reference pathway through KEGG orthologs, so not all of it need apply to this organism.
Class: Metabolism > Metabolism of other amino acids

[Reactions]
L-Selenocysteine => L-Alanine + Hydrogen selenide. L-Selenocysteine + Reduced acceptor <=> Hydrogen selenide + L-Alanine + Acceptor (R03599, EC 4.4.1.16). Catalysed by cysteine desulfurase / selenocysteine lyase: Sps_02658.
Hydrogen selenide => Selenophosphoric acid. ATP + Hydrogen selenide + H2O <=> AMP + Selenophosphoric acid + Orthophosphate (R03595, EC 2.7.9.3). Catalysed by selenide, water dikinase: Sps_05439.
Selenate => Adenylyl selenate. ATP + Selenate <=> Diphosphate + Adenylyl selenate (R04929, EC 2.7.7.4). Catalysed by sulfate adenylyltransferase subunit 1: Sps_03701; sulfate adenylyltransferase subunit 2: Sps_03703.
L-Selenocysteine => L-Selenocystathionine. O-Phosphorylhomoserine + L-Selenocysteine <=> L-Selenocystathionine + Orthophosphate (R04944, EC 2.5.1.48). Catalysed by cystathionine gamma-synthase: Sps_02956.
L-Selenocystathionine => Selenohomocysteine. L-Selenocystathionine + H2O <=> Selenohomocysteine + Ammonia + Pyruvate (R04941, EC 4.4.1.13). Catalysed by cysteine-S-conjugate beta-lyase: Sps_00575.
Selenohomocysteine => L-Selenomethionine. Selenohomocysteine + 5-Methyltetrahydropteroyltri-L-glutamate <=> L-Selenomethionine + Tetrahydropteroyltri-L-glutamate (R09365, EC 2.1.1.13, 2.1.1.14). Catalysed by 5-methyltetrahydrofolate--homocysteine methyltransferase: Sps_04796; 5-methyltetrahydropteroyltriglutamate--homocysteine methyltransferase: Sps_04477.
L-Selenomethionine => Methaneselenol. L-Selenomethionine + H2O <=> Methaneselenol + Ammonia + 2-Oxobutanoate (R04770, EC 4.4.1.11). Catalysed by methionine-gamma-lyase: Sps_01864.
L-Selenomethionine => Selenomethionyl-tRNA(Met). ATP + L-Selenomethionine + tRNA(Met) <=> AMP + Diphosphate + Selenomethionyl-tRNA(Met) (R04773, EC 6.1.1.10). Catalysed by methionyl-tRNA synthetase: Sps_01393.
L-Selenocysteine => L-Selenocystathionine. O-Succinyl-L-homoserine + L-Selenocysteine <=> L-Selenocystathionine + Succinate (R04946, EC 2.5.1.48). Catalysed by cystathionine gamma-synthase: Sps_02956.
Selenite => Hydrogen selenide. Hydrogen selenide + 3 NADP+ + 3 H2O <=> Selenite + 3 NADPH + 5 H+ (R03596, EC 1.8.1.9). Catalysed by thioredoxin reductase (NADPH): Sps_01075.
Methylselenic acid => Methaneselenol. 2 NADPH + 2 H+ + Methylselenic acid <=> 2 NADP+ + 2 H2O + Methaneselenol (R09372, EC 1.8.1.9). Catalysed by thioredoxin reductase (NADPH): Sps_01075.
